7,8-dihydroneopterin triphosphate biosynthesis in Sphaerulina musiva SO2202

Class: Cofactor biosynthesis. Proteins placed by automatic annotation (unreviewed entries).

Sub-pathway: 7,8-dihydroneopterin triphosphate from GTP
Step 1 of 1: GTP cyclohydrolase I (EC 3.5.4.16). Genes: SEPMUDRAFT_114307 (M3DBF2)
  GTP + H2O = 7,8-dihydroneopterin 3'-triphosphate + formate + H(+) [RHEA:17473]

Not placed at a step:
Other members. Genes: SEPMUDRAFT_126416 (N1QFQ4)
